Phenylalanine, tyrosine and tryptophan biosynthesis in Macaca mulatta
Subsystem of 9544 (GEMsforTrophicLevels), a genome-scale metabolic model of Macaca mulatta. It holds 154 reactions and 174 genes.

reaction | equation | compartment | EC | gene rule | PMID
HMR_3743 | CoA + H+ + N-arachidonoylglycine <-> arachidonyl-CoA + glycine | mitochondria | 2.3.1.13 | GLYAT | 10903396, 10079066
HMR_3940 | O2 + phenylalanine + tetrahydrobiopterin -> dihydrobiopterin + H2O + tyrosine | cytosol | 1.14.16.1 | PAH | 3298976, 4074362
HMR_6728: L-Tyrosine, Tetrahydrobiopterin:Oxygen Oxidoreductase (3-Hydroxylating) | O2 + tetrahydrobiopterin + tyrosine -> dihydrobiopterin + H2O + L-dopa | cytosol | 1.14.16.2 | TH | -
HMR_6730 | L-dopa + SAM -> 3-O-methyldopa + H+ + SAH | cytosol | 2.1.1.6 | LRTOMT or COMT | 12075857
HMR_6731 | H+ + L-dopa -> CO2 + dopamine | cytosol | 4.1.1.28 | DDC | -
HMR_6734 | H2O + salsolinol <-> acetaldehyde + dopamine | cytosol | - | - | 8891913, 10556560
HMR_6765 | 3-methoxytyramine + acetaldehyde <-> H2O + N-methylsalsolinol | cytosol | - | - | 8891913, 10556560
HMR_6738 | H2O + salsolinol-1-carboxylate <-> dopamine + pyruvate | cytosol | - | - | 10556560, 8891914
HMR_6741 | ascorbate + dopamine + O2 -> dehydroascorbic acid + H2O + noradrenaline | cytosol | 1.14.17.1 | DBH | -
HMR_6742 | 4,6,7-trihydroxy-1,2,3,4-tetrahydroisoquinoline + H2O <-> formaldehyde + noradrenaline | cytosol | - | - | 8891913
HMR_6712 | 1,2,3,4-tetrahydro-beta-carboline + H2O <-> formaldehyde + tryptamine | cytosol | - | - | 8891913
HMR_6744 | H+ + H2O + N-methyl-4,6,7-trihydroxy-1,2,3,4-tetrahydroisoquinoline <-> adrenaline + formaldehyde | cytosol | - | - | 8891913
HMR_6745 | adrenaline + H2O + O2 -> 3,4-dihydroxymandelaldehyde + H2O2 + methylamine | cytosol | 1.4.3.4 | MAOA or MAOB | -
HMR_6753 | 3,4-dihydroxymandelaldehyde + H2O + NAD+ -> 3,4-dihydroxymandelate + 2 H+ + NADH | cytosol | 1.2.1.5 | ALDH3A1 or ALDH1A3 or ALDH3B2 | 10424772, 11958479, 3466164
HMR_6755: Catechol O-Methyltransferase | 3,4-dihydroxymandelate + SAM <-> H+ + SAH + vanillylmandelate | cytosol | 2.1.1.6 | LRTOMT or COMT | -
HMR_6754 | 3,4-dihydroxymandelaldehyde + H2O + NADP+ -> 3,4-dihydroxymandelate + 2 H+ + NADPH | cytosol | 1.2.1.5 | ALDH3A1 or ALDH1A3 or ALDH3B2 | 11790142, 12604221
HMR_6756 | 3,4-dihydroxymandelaldehyde + H+ + NADH <-> 3,4-dihydroxyphenylethyleneglycol + NAD+ | cytosol | 1.1.1.1 | ADHFE1 or ADH5 or ADH4 or ADH6 or ENSMMUG00000018738 or ADH1A1 | -
HMR_6757 | 3,4-dihydroxyphenylethyleneglycol + SAM -> 3-methoxy-4-hydroxyphenylethyleneglycol + H+ + SAH | cytosol | 2.1.1.6 | LRTOMT or COMT | -
HMR_6746 | adrenaline + SAM -> H+ + L-metanephrine + SAH | cytosol | 2.1.1.6 | LRTOMT or COMT | -
HMR_6747: L-Metanephrine:Oxygen Oxidoreductase (Deaminating) (Flavin-Containing) | H2O + L-metanephrine + O2 -> 3-methoxy-4-hydroxyphenylglycolaldehyde + H2O2 + methylamine | cytosol | 1.4.3.4 | MAOA or MAOB | -
HMR_6748 | 3-methoxy-4-hydroxyphenylglycolaldehyde + H2O + NAD+ -> 2 H+ + NADH + vanillylmandelate | cytosol | 1.2.1.5 | ALDH3A1 or ALDH1A3 or ALDH3B2 | 17379813, 18621017
HMR_6749 | 3-methoxy-4-hydroxyphenylglycolaldehyde + H2O + NADP+ -> 2 H+ + NADPH + vanillylmandelate | cytosol | 1.2.1.5 | ALDH3A1 or ALDH1A3 or ALDH3B2 | 17379813, 18621017
HMR_6818 | adrenaline + O2 -> adrenochrome + H+ + 2 H2O | cytosol | - | - | -
HMR_6820 | 5-S-glutathionyl-adrenochrome hydroquinone <-> adrenochrome + GSH | cytosol | 2.5.1.18 | GSTZ1 or GSTM3 or GSTA4 or GSTO1 or MGST3 or ENSMMUG00000017137 or GSTP1 or LOC706634 or ENSMMUG00000020851 or MGST2 or HPGDS or GSTT2B or LOC711229 or MGST1 or GSTO2 | 9164836, 9038184
HMR_6723 | 3-hydroxykynurenine-O-beta-D-glucoside + GSH <-> glutathionyl-3-hydroxykynurenine glucoside + H2O | cytosol | 2.5.1.18 | GSTZ1 or GSTM3 or GSTA4 or GSTO1 or MGST3 or ENSMMUG00000017137 or GSTP1 or LOC706634 or ENSMMUG00000020851 or MGST2 or HPGDS or GSTT2B or LOC711229 or MGST1 or GSTO2 | 10409626
HMR_6811 | 5-S-glutathionyl-dopamine <-> dopamine-O-quinone + GSH | cytosol | 2.5.1.18 | GSTZ1 or GSTM3 or GSTA4 or GSTO1 or MGST3 or ENSMMUG00000017137 or GSTP1 or LOC706634 or ENSMMUG00000020851 or MGST2 or HPGDS or GSTT2B or LOC711229 or MGST1 or GSTO2 | 9164836, 10903891
HMR_6813 | dopamine-O-quinone + H2O2 -> dopaminochrome + H+ + 2 H2O | cytosol | 1.11.1.7, 1.11.1.8, 1.11.2.2 | LPO or MPO or PRDX6 or TPO or EPX | -
HMR_6815 | 5-S-glutathionyl-aminochrome reduced <-> dopaminochrome + GSH | cytosol | 2.5.1.18 | GSTZ1 or GSTM3 or GSTA4 or GSTO1 or MGST3 or ENSMMUG00000017137 or GSTP1 or LOC706634 or ENSMMUG00000020851 or MGST2 or HPGDS or GSTT2B or LOC711229 or MGST1 or GSTO2 | 9503014, 8307579, 9480897, 2034681, 2345169, 8276420, 8473333, 1885604, 7587384, 8617495, 7789971, 9396740, 9417084, 8703034, 9278457, 10783391, 12618591, 12042665, 12720545, 14742434
HMR_6824 | 5-S-glutathionyl-noradrenochrome hydroquinone <-> GSH + noradrenochrome | cytosol | 2.5.1.18 | GSTZ1 or GSTM3 or GSTA4 or GSTO1 or MGST3 or ENSMMUG00000017137 or GSTP1 or LOC706634 or ENSMMUG00000020851 or MGST2 or HPGDS or GSTT2B or LOC711229 or MGST1 or GSTO2 | 9038184, 9164836
HMR_6883 | 5-S-glutathionyl-L-dopa <-> GSH + L-dopaquinone | cytosol | 2.5.1.18 | GSTZ1 or GSTM3 or GSTA4 or GSTO1 or MGST3 or ENSMMUG00000017137 or GSTP1 or LOC706634 or ENSMMUG00000020851 or MGST2 or HPGDS or GSTT2B or LOC711229 or MGST1 or GSTO2 | 10903891
HMR_6886 | 5-S-glutathionyl-dopachrome hydroquinone <-> GSH + L-dopachrome | cytosol | 2.5.1.18 | GSTZ1 or GSTM3 or GSTA4 or GSTO1 or MGST3 or ENSMMUG00000017137 or GSTP1 or LOC706634 or ENSMMUG00000020851 or MGST2 or HPGDS or GSTT2B or LOC711229 or MGST1 or GSTO2 | 10903891
HMR_6876: HMR 6876 | 2-carboxy-2,3-dihydro-5,6-dihydroxyindole + L-dopaquinone <-> L-dopa + L-dopachrome | cytosol | - | - | 11744399
HMR_6878 | 5-(S-L-cysteinyl)-dopaquinone + L-dopa <-> 5-S-cysteinyldopa + L-dopaquinone | cytosol | - | - | 10903891
HMR_6877 | 5-S-cysteinyldopa <-> cysteine + L-dopaquinone | cytosol | - | - | 8931873, 8819121
HMR_6875 | 2-carboxy-2,3-dihydro-5,6-dihydroxyindole + H+ <-> L-dopaquinone | cytosol | - | - | 11744399
HMR_6880 | 1,4-benzothiazine-O-quinonimine + 5-S-cysteinyldopa <-> 3,4-dihydro-1,4-benzothiazine-3-carboxylate + 5-(S-L-cysteinyl)-dopaquinone | cytosol | - | - | 10490271, 10806337
HMR_6881 | 3,4-dihydro-1,4-benzothiazine-3-carboxylate -> benzothiazine + CO2 + H+ | cytosol | - | - | 10806337, 10490271
HMR_6882 | 3,5-dihydroxy-3,4-dihydro-1,4-benzothiazine <-> benzothiazine + H2O | cytosol | - | - | 10806337, 10490271
HMR_6879 | 1,4-benzothiazine-O-quinonimine + H+ + H2O <-> 5-(S-L-cysteinyl)-dopaquinone | cytosol | - | - | 10490271, 10806337
HMR_6888 | L-dopachrome -> 5,6-dihydroxyindole-2-carboxylate | cytosol | 5.3.3.12 | DCT | -
HMR_6889 | 5,6-dihydroxyindole-2-carboxylate + O2 -> 5,6-indolequinone-2-carboxylate + H2O2 | cytosol | 1.1.3.-, 1.14.18.1 | TYR or TYRP1 | 11171088
HMR_6807 | 6,7-dihydroxy-1,2,3,4-tetrahydroisoquinoline + H2O <-> dopamine + formaldehyde | cytosol | - | - | 8891913
HMR_6758 | dopamine + H2O + O2 -> 3,4-dihydroxyphenylacetaldehyde + H+ + H2O2 + NH3 | cytosol | 1.4.3.4, 1.4.3.6, 1.4.3.21, 1.4.3.22 | AOC2 or MAOA or MAOB or AOC1 | -
HMR_6759 | 3,4-dihydroxyphenylacetaldehyde + dopamine <-> H2O + norlaudanosoline | cytosol | 4.2.1.78 | - | 8891913, 10556560
HMR_6760 | 3,4-dihydroxyphenylacetaldehyde + H2O + NAD+ -> 3,4-dihydroxyphenylacetate + 2 H+ + NADH | cytosol | 1.2.1.5 | ALDH3A1 or ALDH1A3 or ALDH3B2 | -
HMR_6762 | 3,4-dihydroxyphenylacetate + SAM -> H+ + homovanillate + SAH | cytosol | 2.1.1.6 | LRTOMT or COMT | -
HMR_6761 | 3,4-dihydroxyphenylacetaldehyde + H2O + NADP+ -> 3,4-dihydroxyphenylacetate + 2 H+ + NADPH | cytosol | 1.2.1.5 | ALDH3A1 or ALDH1A3 or ALDH3B2 | -
HMR_6763 | dopamine + SAM -> 3-methoxytyramine + H+ + SAH | cytosol | 2.1.1.6 | LRTOMT or COMT | -
HMR_6764 | 3-methoxytyramine + H2O + O2 -> 3-methoxy-4-hydroxyphenylacetaldehyde + H+ + H2O2 + NH3 | cytosol | 1.4.3.4 | MAOA or MAOB | -
HMR_6766 | 3-methoxy-4-hydroxyphenylacetaldehyde + H2O + NAD+ -> 2 H+ + homovanillate + NADH | cytosol | 1.2.1.5 | ALDH3A1 or ALDH1A3 or ALDH3B2 | 17379813, 18621017
HMR_6767 | 3-methoxy-4-hydroxyphenylacetaldehyde + H2O + NADP+ -> 2 H+ + homovanillate + NADPH | cytosol | 1.2.1.5 | ALDH3A1 or ALDH1A3 or ALDH3B2 | 1898068
HMR_6808 | dopamine + H2O2 -> dopamine-O-quinone + 2 H2O | cytosol | 1.11.1.7 | LPO or PXDNL or PRDX6 or EPX or PXDN | 9164836
HMR_6711 | SAM + tryptamine -> H+ + N-methyltryptamine + SAH | cytosol | 2.1.1.49 | INMT | -
HMR_6713 | H2O + O2 + tryptamine -> H+ + H2O2 + indole-3-acetaldehyde + NH3 | cytosol | 1.4.3.4, 1.4.3.22 | MAOA or MAOB or AOC1 | -
HMR_6714 | H2O + indole-3-acetaldehyde + NAD+ -> 2 H+ + indoleacetate + NADH | cytosol | 1.2.1.3 | ALDH1B1 or ALDH3A2 or ALDH9A1 or ALDH7A1 | -
HMR_6715 | indoleacetate + SAM -> methyl-indole-3-acetate + SAH | cytosol | 2.1.1.6 | LRTOMT or COMT | 8527006
HMR_6743 | noradrenaline + SAM -> adrenaline + H+ + SAH | cytosol | 2.1.1.28 | PNMT | -
HMR_6750 | noradrenaline + SAM -> H+ + normetanephrine + SAH | cytosol | 2.1.1.6 | LRTOMT or COMT | -
HMR_6751 | H2O + normetanephrine + O2 -> 3-methoxy-4-hydroxyphenylglycolaldehyde + H+ + H2O2 + NH3 | cytosol | 1.4.3.4 | MAOA or MAOB | -
HMR_6752 | H2O + noradrenaline + O2 -> 3,4-dihydroxymandelaldehyde + H+ + H2O2 + NH3 | cytosol | 1.4.3.4 | MAOA or MAOB | -
HMR_6822 | noradrenaline -> 5 H+ + noradrenochrome | cytosol | - | - | -
HMR_6729: L-Tyrosine:Oxygen Oxidoreductase | 2 H+ + O2 + tyrosine -> H2O + L-dopa | cytosol | 1.14.18.1 | TYR | -
HMR_6768 | AKG + tyrosine -> 4-hydroxyphenylpyruvate + glutamate | cytosol | 2.6.1.1, 2.6.1.5, 2.6.1.57 | TAT or GOT2 or GOT1 | 15865, 3207426, 4396841, 7719646, 7999802
HMR_6772 | 4-hydroxyphenylpyruvate + O2 -> CO2 + homogentisate | cytosol | 1.13.11.27 | HPD | 2014797, 3037254, 4627454
HMR_6774 | homogentisate + O2 -> 4-maleylacetoacetate + H+ | cytosol | 1.13.11.5 | HGD | 7705358, 9244427
HMR_6776 | 4-maleylacetoacetate -> fumarylacetoacetate | cytosol | 5.2.1.2 | GSTZ1 | -
HMR_6778 | fumarylacetoacetate + H2O -> acetoacetate + fumarate + H+ | cytosol | 3.7.1.2 | FAH | 8364576
HMR_6782: (R)-4-Hydroxyphenyllactate Dehydrogenase | 4-hydroxyphenylpyruvate + H+ + NADH -> 4-hydroxyphenyllactate + NAD+ | cytosol | 1.1.1.222, 1.1.1.237 | - | -
HMR_6783 | 4-hydroxyphenyllactate -> 4-coumarate + H2O | cytosol | - | - | -
HMR_6784 | 4-coumarate + ATP + CoA -> 4-coumaroyl-CoA + AMP + PPi | cytosol | 6.2.1.12 | - | -
HMR_6785: HMR 6785 | 4-coumaroyl-CoA + CoA + H2O + NAD+ -> 4-hydroxybenzoyl-CoA + acetyl-CoA + H+ + NADH | cytosol | - | - | -
HMR_6786: 4-Hydroxybenzoyl Coenzyme A Hydrolase | 4-hydroxybenzoyl-CoA + H2O -> 4-hydroxybenzoate + CoA + H+ | cytosol | 3.1.2.23 | - | -
HMR_4222 | 4-hydroxy-2-quinolinecarboxylic acid + glutamate + H2O <-> AKG + kynurenine | cytosol | 2.6.1.7 | KYAT3 or AADAT or ENSMMUG00000021848 or KYAT1 | 10756023
HMR_4244 | 3-hydroxy-L-kynurenine + AKG -> 4-(2-amino-3-hydroxyphenyl)-2,4-dioxobutanoate + glutamate | cytosol | 2.6.1.7 | KYAT3 or AADAT or ENSMMUG00000021848 or KYAT1 | 1017797
HMR_4245 | 4-(2-amino-3-hydroxyphenyl)-2,4-dioxobutanoate -> H2O + xanthurenate | cytosol | - | - | 18124509, 6027578
HMR_4246 | 3-hydroxy-L-kynurenine + AKG <-> glutamate + H2O + xanthurenate | cytosol | 2.6.1.7 | KYAT3 or AADAT or ENSMMUG00000021848 or KYAT1 | 10559215, 8908429
HMR_6722 | 3-hydroxykynurenine-O-beta-D-glucoside + AKG <-> glutamate + H2O + xanthurenate-8-O-beta-D-glucoside | cytosol | 2.6.1.- | GOT1L1 | 10409626
HMR_6725 | AKG + phenylalanine <-> glutamate + phenylpyruvate | cytosol | 2.6.1.1, 2.6.1.5, 2.6.1.57 | TAT or GOT2 or GOT1 | -
HMR_6726 | O2 + phenylpyruvate -> 2-hydroxyphenylacetate + CO2 | cytosol | 1.13.11.27 | HPD | -
HMR_4248 | H+ + oxo-xanthurenate <-> xanthurenate | cytosol | - | - | 8986443, 8908429
HMR_4220 | 3-hydroxy-L-kynurenine + H2O + NADP+ <-> H+ + kynurenine + NADPH + O2 | cytosol | 1.14.13.9 | KMO | -
HMR_4224 | H2O + kynurenine -> alanine + anthranilate + H+ | cytosol | 3.7.1.3 | KYNU | 12850267, 2243296, 2732805, 377059, 501446, 6027578, 6466295
HMR_6720 | 2 H+ + kynurenine + UDP-glucuronate -> 3-hydroxykynurenine-O-beta-D-glucoside + UDP | cytosol | - | - | -
HMR_6721 | 3-hydroxykynurenine-O-beta-D-glucoside + NADH -> 4-(2-amino-3-hydroxyphenyl)-4-oxobutanoic acid-O-glucoside + NAD+ + NH3 | cytosol | 3.5.4.- | - | 10409626
HMR_6770 | H2O + O2 + tyrosine -> 4-hydroxyphenylpyruvate + H+ + H2O2 + NH3 | cytosol | 1.4.3.2 | IL4I1 | 15865, 3207426, 4396841, 7719646, 7999802
HMR_6787 | H+ + tyrosine -> CO2 + tyramine | cytosol | 4.1.1.28 | DDC | -
HMR_6788 | SAM + tyramine -> H+ + N-methyltyramine + SAH | cytosol | 2.1.1.49, 2.1.1.6 | LRTOMT or COMT or INMT | 9813302, 10552930
HMR_6802 | N-methyltyramine + SAM -> H+ + hordenine + SAH | cytosol | 2.1.1.- | - | -
HMR_6803 | hordenine + O2 -> H2O + N,N-dimethyldopaminequinone | cytosol | 1.14.18.1 | TYR | 10620346
HMR_6806 | 2 H+ + N,N-dimethylindoliumolate <-> N,N-dimethyldopaminequinone | cytosol | - | - | 10620346
HMR_6789 | H2O + O2 + tyramine -> 4-hydroxyphenylacetaldehyde + H+ + H2O2 + NH3 | cytosol | 1.4.3.4, 1.4.3.21 | AOC2 or MAOA or MAOB or AOC1 | -
HMR_6790 | 4-hydroxyphenylacetaldehyde + H2O + NAD+ -> 4-hydroxyphenylacetate + 2 H+ + NADH | cytosol | 1.2.1.5 | ALDH3A1 or ALDH1A3 or ALDH3B2 | -
HMR_6792 | 4-hydroxy-3-nitrophenylacetate + 2 H+ <-> 4-hydroxyphenylacetate + nitrite | cytosol | - | - | 9586954
HMR_6791 | 4-hydroxyphenylacetaldehyde + H2O + NADP+ -> 4-hydroxyphenylacetate + 2 H+ + NADPH | cytosol | 1.2.1.5 | ALDH3A1 or ALDH1A3 or ALDH3B2 | -
HMR_6874: L-Tyrosine, L-Dopa:Oxygen Oxidoreductase | O2 + tyrosine -> H2O + L-dopaquinone | cytosol | 1.14.18.1 | TYR | -
HMR_4225 | 3-hydroxy-L-kynurenine + H2O -> 3-hydroxyanthranilate + alanine | cytosol | 3.7.1.3 | KYNU | -
HMR_4227 | 2 3-hydroxyanthranilate + 4 O2 -> cinnavalininate + 4 H+ + 2 H2O2 + 2 O2- | cytosol | 1.11.1.6 | CAT | -
HMR_4231 | 2-amino-3-carboxymuconate semialdehyde + H+ -> 2-aminomuconate semialdehyde + CO2 | cytosol | 4.1.1.45 | ACMSD | 12140278
HMR_4232 | 2-aminomuconate semialdehyde <-> H+ + H2O + picolinic acid | cytosol | - | - | 9291104
HMR_4233 | 2-aminomuconate semialdehyde + H2O + NAD+ -> 2-aminomuconate + 2 H+ + NADH | cytosol | 1.2.1.32 | - | -
HMR_4235 | 2-aminomuconate + H2O + NADPH -> 2-oxoadipate + NADP+ + NH3 | cytosol | 1.5.1.- | - | -
HMR_4242 | glutaryl-CoA + H+ + ubiquinone -> CO2 + crotonyl-CoA + ubiquinol | mitochondria | 1.3.8.6 | GCDH | 3081514
HMR_4243 | FAD + glutaryl-CoA + H+ -> CO2 + crotonyl-CoA + FADH2 | mitochondria | 1.3.8.6 | GCDH | -
HMR_6708 | 1-(1,2,3,4,5-pentahydroxypent-1-yl)-1,2,3,4-tetrahydro-beta-carboline-3-carboxylate + H2O <-> mannose + tryptophan | cytosol | - | - | 10493906
HMR_4214 | O2 + tryptophan -> L-formylkynurenine | cytosol | 1.13.11.11, 1.13.11.52 | IDO1 or IDO2 or TDO2 | 10564724, 446865, 7514170
HMR_4216 | H2O + L-formylkynurenine -> formate + H+ + kynurenine | cytosol | 3.5.1.49, 3.5.1.9 | AFMID | -
HMR_4218 | H2O + L-formylkynurenine -> alanine + formylanthranilate + H+ | cytosol | 3.7.1.3 | KYNU | 11354681, 162555, 17334708, 1772066
HMR_4219 | formylanthranilate + H2O -> anthranilate + formate + H+ | cytosol | 3.5.1.9 | AFMID | 4140137, 4190298
HMR_6707 | H+ + tryptophan -> CO2 + tryptamine | cytosol | 4.1.1.28 | DDC | -
HMR_6709 | beta-carboline + 2 H2O <-> tryptophan | cytosol | - | - | -
HMR_6710 | beta-carboline + SAM -> H+ + harman + SAH | cytosol | 2.1.1.- | (PRMT5 and PRMT1) or ENSMMUG00000000620 or PRMT7 or METTL17 or TRMT13 or TRMT11 or CARM1 or METTL6 or PRMT9 or ALKBH8 or TGS1 or CMTR2 or LCMT1 or METTL22 or METTL13 or METTL14 or NSUN6 or VCPKMT or RRP8 or TRMT10B or EMG1 or HEMK1 or ENSMMUG00000010719 or TFB1M or ETFBKMT or BUD23 or EHMT2 or NDUFAF5 or FBLL1 or NSUN7 or MEPCE or EEF1AKMT1 or KMT5A or METTL15 or PRMT8 or TYW3 or SETD6 or SMYD2 or PRMT2 or METTL18 or FTSJ3 or MRM2 or TRMT10C or TMT1A or NOP2 or FTSJ1 or METTL4 or ENSMMUG00000018955 or EHMT1 or NSUN3 or COQ5 or TARBP1 or METTL16 or METTL21A or FBL or NSUN5 or METTL5 or CSKMT or METTL8 or TRMT9B or TFB2M or LCMT2 or PRMT6 or TRMT10A or TMT1B or MRM3 or HEMK2 or METTL23 or METTL21C | 1528988
HMR_6716 | 5-hydroxy-L-tryptophan + O2 -> 5-hydroxy-N-formylkynurenine | cytosol | 1.13.11.52 | IDO1 or IDO2 | -
HMR_6717 | 5-hydroxy-N-formylkynurenine + H2O -> 5-hydroxykynurenine + formate + H+ | cytosol | 3.5.1.9 | AFMID | -
HMR_6718 | 5-hydroxykynurenine + H+ -> 5-hydroxykynurenamine + CO2 | cytosol | 4.1.1.28 | DDC | -
HMR_6719 | 5-hydroxykynurenamine + O2 -> 4,6-dihydroxyquinoline + H+ + H2O2 + NH3 | cytosol | 1.4.3.4 | MAOA or MAOB | -
HMR_6735 | salsolinol + SAM -> H+ + SAH + salsoline | cytosol | 2.1.1.6 | LRTOMT or COMT | 8891913, 10556560
HMR_6736 | salsolinol + SAM -> H+ + N-methylsalsolinol + SAH | cytosol | 2.1.1.6 | LRTOMT or COMT | 10556560, 8891913
HMR_6737 | salsolinol + SAM -> (R)-1,2-dimethyl-5,6-dihydroxy-tetrahydroisoquinoline + H+ + SAH | cytosol | 2.1.1.- | (PRMT5 and PRMT1) or ENSMMUG00000000620 or PRMT7 or METTL17 or TRMT13 or TRMT11 or CARM1 or METTL6 or PRMT9 or ALKBH8 or TGS1 or CMTR2 or LCMT1 or METTL22 or METTL13 or METTL14 or NSUN6 or VCPKMT or RRP8 or TRMT10B or EMG1 or HEMK1 or ENSMMUG00000010719 or TFB1M or ETFBKMT or BUD23 or EHMT2 or NDUFAF5 or FBLL1 or NSUN7 or MEPCE or EEF1AKMT1 or KMT5A or METTL15 or PRMT8 or TYW3 or SETD6 or SMYD2 or PRMT2 or METTL18 or FTSJ3 or MRM2 or TRMT10C or TMT1A or NOP2 or FTSJ1 or METTL4 or ENSMMUG00000018955 or EHMT1 or NSUN3 or COQ5 or TARBP1 or METTL16 or METTL21A or FBL or NSUN5 or METTL5 or CSKMT or METTL8 or TRMT9B or TFB2M or LCMT2 or PRMT6 or TRMT10A or TMT1B or MRM3 or HEMK2 or METTL23 or METTL21C | 11008878
HMR_6739 | salsolinol-1-carboxylate + SAM -> H+ + SAH + salsoline-1-carboxylate | cytosol | 2.1.1.6 | LRTOMT or COMT | 8891913, 10556560
HMR_6740 | salsolinol-1-carboxylate -> 1,2-dehydrosalsolinol + CO2 + 2 H+ | cytosol | 4.1.1.28 | DDC | 10556560, 8891913
HMR_6798 | 3,5,3-triiodo-L-thyronine-beta-D-glucuronoside + H+ + UDP <-> triiodothyronine + UDP-glucuronate | cytosol | 2.4.1.17 | UGT2B4 or LOC720405 or ENSMMUG00000012355 or LOC709234 or UGT1A1 or UGT2A3 or ENSMMUG00000055113 | 7263841, 8405382
HMR_6826: Thyroxine 5'-Deiodinase | 3,3-diiodo-L-thyronine + iodide + NADP+ <-> NADPH + triiodothyronine | cytosol | 1.97.1.10, 1.97.1.11 | DIO1 or DIO2 | -
HMR_6840 | 3,5-diiodo-L-thyronine + iodide + NADP+ <-> NADPH + triiodothyronine | cytosol | 1.97.1.10 | DIO1 or DIO2 | -
HMR_6854: L-Thyroxine Iodohydrolase (Reducing) | iodide + NADP+ + triiodothyronine <-> NADPH + thyroxine | cytosol | 1.97.1.10 | DIO1 or DIO2 | -
HMR_6800 | 3,5,3,5-tetraiodo-L-thyronine-beta-D-glucuronoside + H+ + UDP <-> thyroxine + UDP-glucuronate | cytosol | 2.4.1.17 | UGT2B4 or LOC720405 or ENSMMUG00000012355 or LOC709234 or UGT1A1 or UGT2A3 or ENSMMUG00000055113 | 7263841, 8405382
HMR_6828 | 3,3-diiodo-L-thyronine + UDP-glucuronate -> 3,3-diiodo-L-thyronine-beta-D-glucuronoside + H+ + UDP | cytosol | 2.4.1.17 | UGT2B4 or LOC720405 or ENSMMUG00000012355 or LOC709234 or UGT1A1 or UGT2A3 or ENSMMUG00000055113 | 7263841
HMR_6836 | 3,3,5-triiodo-L-thyronine-beta-D-glucuronoside + H+ + UDP <-> reverse triiodthyronine + UDP-glucuronate | cytosol | 2.4.1.17 | UGT2B4 or LOC720405 or ENSMMUG00000012355 or LOC709234 or UGT1A1 or UGT2A3 or ENSMMUG00000055113 | 1339448, 7263841, 8405382
HMR_6834: Thyroxine 5'-Deiodinase | 3,3-diiodo-L-thyronine + iodide + NADP+ <-> NADPH + reverse triiodthyronine | cytosol | 1.97.1.10 | DIO1 or DIO2 | -
HMR_6838: HMR 6838 | PAPS + reverse triiodthyronine -> 3,5,3-triiodothyronine-4-sulfate + H+ + PAP | cytosol | 2.8.2.- | SULT1C2 or SULT1B1 | 10199779, 9463486, 8767510, 11397879, 12039030
HMR_6839: Steryl-Sulfatase | 3,5,3-triiodothyronine-4-sulfate + H2O -> H+ + reverse triiodthyronine + sulfate | cytosol | 3.1.6.2 | STS | 3988241, 8767510, 2765556, 7263841, 11861502
HMR_6842 | 3,5-diiodo-L-thyronine-beta-D-glucuronoside + H+ + UDP <-> 3,5-diiodo-L-thyronine + UDP-glucuronate | cytosol | 2.4.1.17 | UGT2B4 or LOC720405 or ENSMMUG00000012355 or LOC709234 or UGT1A1 or UGT2A3 or ENSMMUG00000055113 | 3988241, 7263841, 8333863
HMR_6844: HMR 6844 | 3,5-diiodo-L-thyronine + PAPS -> 3,5-diiodo-L-thyronine-4-O-sulfate + H+ + PAP | cytosol | 2.8.2.- | SULT1C2 or SULT1B1 | 10199779, 9463486, 8767510, 11397879, 12039030
HMR_6845 | 3,5-diiodo-L-thyronine-4-O-sulfate + H2O -> 3,5-diiodo-L-thyronine + H+ + sulfate | cytosol | 3.1.6.2 | STS | 3988241, 8767510, 2765556, 7263841, 11861502
HMR_6848 | 3,5-diiodo-L-thyronine + NADPH <-> 3-monoiodo-L-thyronine + iodide + NADP+ | cytosol | 1.97.1.10 | DIO1 or DIO2 | -
HMR_6850: HMR 6850 | 3-monoiodo-L-thyronine + PAPS -> 3-monoiodo-L-thyronine-4-O-sulfate + H+ + PAP | cytosol | 2.8.2.- | SULT1C2 or SULT1B1 | 10199779, 9463486, 8767510, 11397879, 12039030
HMR_6851 | 3-monoiodo-L-thyronine-4-O-sulfate + H2O -> 3-monoiodo-L-thyronine + H+ + sulfate | cytosol | 3.1.6.2 | STS | 3988241, 8767510, 2765556, 7263841, 11861502
HMR_6830 | 3,3-diiodo-L-thyronine + UDP-glucuronate -> 3,3-diiodo-L-thyronine-beta-D-glucuronoside + H+ + UDP | endoplasmic reticulum | 2.4.1.17 | UGT2B4 or LOC720405 or ENSMMUG00000012355 or LOC709234 or UGT1A1 or UGT2A3 or ENSMMUG00000055113 | 7263841
HMR_6843 | 3,5-diiodo-L-thyronine + UDP-glucuronate -> 3,5-diiodo-L-thyronine-beta-D-glucuronoside + H+ + UDP | endoplasmic reticulum | 2.4.1.17 | UGT2B4 or LOC720405 or ENSMMUG00000012355 or LOC709234 or UGT1A1 or UGT2A3 or ENSMMUG00000055113 | 3988241, 7263841, 8333863
HMR_6849 | 3,5-diiodo-L-thyronine + NADPH <-> 3-monoiodo-L-thyronine + iodide + NADP+ | endoplasmic reticulum | 1.97.1.10 | DIO1 or DIO2 | -
HMR_6827 | 3,3-diiodo-L-thyronine + iodide + NADP+ <-> NADPH + triiodothyronine | endoplasmic reticulum | 1.97.1.10, 1.97.1.11 | DIO1 or DIO2 | -
HMR_6799 | triiodothyronine + UDP-glucuronate -> 3,5,3-triiodo-L-thyronine-beta-D-glucuronoside + H+ + UDP | endoplasmic reticulum | 2.4.1.17 | UGT2B4 or LOC720405 or ENSMMUG00000012355 or LOC709234 or UGT1A1 or UGT2A3 or ENSMMUG00000055113 | 7263841, 8405382
HMR_6841 | 3,5-diiodo-L-thyronine + iodide + NADP+ <-> NADPH + triiodothyronine | endoplasmic reticulum | 1.97.1.10 | DIO1 or DIO2 | -
HMR_6855 | iodide + NADP+ + triiodothyronine <-> NADPH + thyroxine | endoplasmic reticulum | 1.97.1.10 | DIO1 or DIO2 | -
HMR_6801 | thyroxine + UDP-glucuronate -> 3,5,3,5-tetraiodo-L-thyronine-beta-D-glucuronoside + H+ + UDP | endoplasmic reticulum | 2.4.1.17 | UGT2B4 or LOC720405 or ENSMMUG00000012355 or LOC709234 or UGT1A1 or UGT2A3 or ENSMMUG00000055113 | 7263841, 8405382
HMR_6835 | 3,3-diiodo-L-thyronine + iodide + NADP+ <-> NADPH + reverse triiodthyronine | endoplasmic reticulum | 1.97.1.10 | DIO1 or DIO2 | -
HMR_6837 | reverse triiodthyronine + UDP-glucuronate -> 3,3,5-triiodo-L-thyronine-beta-D-glucuronoside + H+ + UDP | endoplasmic reticulum | 2.4.1.17 | UGT2B4 or LOC720405 or ENSMMUG00000012355 or LOC709234 or UGT1A1 or UGT2A3 or ENSMMUG00000055113 | 1339448, 7263841, 8405382
HMR_7628: L-Phenylalanine:Oxygen Oxidoreductase (Decarboxylating) | O2 + phenylalanine -> 2-phenylacetamide + CO2 + H2O | cytosol | 1.11.1.7 | LPO or PXDNL or PRDX6 or EPX or PXDN | -
HMR_7756: 2-Phenylacetamide Amidohydrolase | 2-phenylacetamide + H2O -> H+ + NH3 + phenylacetate | cytosol | 3.5.1.4 | FAAH2 | -
HMR_8794 | ATP + CoA + phenylacetate -> AMP + phenylacetyl-CoA + PPi | cytosol | - | - | -
HMR_8795 | glutamine + phenylacetyl-CoA -> CoA + phenylacetylglutamine | cytosol | - | - | -
HMR_8796 | glycine + phenylacetyl-CoA -> CoA + H+ + phenylacetylglycine | cytosol | 2.3.1.13 | GLYAT | -
HMR_8539 | O2 + phenylalanine + tetrahydrobiopterin -> 4alpha-hydroxytetrahydrobiopterin + tyrosine | cytosol | 1.14.16.1 | PAH | -
HMR_6829 | 3,3-diiodo-L-thyronine + PAPS -> 3,3-diiodo-L-thyronine-4-O-sulfate + H+ + PAP | cytosol | 2.8.2.- | CHST6 or CHST2 or NDST4 or SULT1C2 or HS6ST2 or SULT4A1 or HS6ST3 or CHST9 or UST or NDST3 or GAL3ST2 or CHST8 or GAL3ST4 or CHST7 or CHST10 or NDST2 or GAL3ST3 or SULT1C4 or HS6ST1 or CHST4 or SULT1B1 | 10199779, 9463486, 8767510, 11397879, 12039030
HMR_6831 | 3,3-diiodo-L-thyronine-4-O-sulfate + H2O -> 3,3-diiodo-L-thyronine + H+ + sulfate | cytosol | 3.1.6.2 | STS | 8767510, 2765556, 7263841, 11861502, 3988241

Genes: GLYAT, PAH, IDO1, IDO2, TDO2, AFMID, KYNU, KMO, KYAT3, AADAT, ENSMMUG00000021848, KYAT1, CAT, ACMSD, GCDH, DDC, PRMT5, PRMT1, ENSMMUG00000000620, PRMT7, METTL17, TRMT13, TRMT11, CARM1, METTL6, PRMT9, ALKBH8, TGS1, CMTR2, LCMT1, METTL22, METTL13, METTL14, NSUN6, VCPKMT, RRP8, TRMT10B, EMG1, HEMK1, ENSMMUG00000010719, TFB1M, ETFBKMT, BUD23, EHMT2, NDUFAF5, FBLL1, NSUN7, MEPCE, EEF1AKMT1, KMT5A, METTL15, PRMT8, TYW3, SETD6, SMYD2, PRMT2, METTL18, FTSJ3, MRM2, TRMT10C, TMT1A, NOP2, FTSJ1, METTL4, ENSMMUG00000018955, EHMT1, NSUN3, COQ5, TARBP1, METTL16, METTL21A, FBL, NSUN5, METTL5, CSKMT, METTL8, TRMT9B, TFB2M, LCMT2, PRMT6, TRMT10A, TMT1B, MRM3, HEMK2, METTL23, METTL21C, INMT, MAOA, MAOB, AOC1, ALDH1B1, ALDH3A2, ALDH9A1, ALDH7A1, LRTOMT, COMT, GOT1L1, GSTZ1, GSTM3, GSTA4, GSTO1, MGST3, ENSMMUG00000017137, GSTP1, LOC706634, ENSMMUG00000020851, MGST2, HPGDS, GSTT2B, LOC711229, MGST1, GSTO2, TAT, GOT2, GOT1, HPD, TH, TYR, DBH, PNMT, ALDH3A1, ALDH1A3, ALDH3B2, ADHFE1, ADH5, ADH4, ADH6, ENSMMUG00000018738, ADH1A1, AOC2, IL4I1, HGD, FAH, UGT2B4, LOC720405, ENSMMUG00000012355, LOC709234, UGT1A1, UGT2A3, ENSMMUG00000055113, LPO, PXDNL, PRDX6, EPX, PXDN, MPO, TPO, DIO1, DIO2, CHST6, CHST2, NDST4, SULT1C2, HS6ST2, SULT4A1, HS6ST3, CHST9, UST, NDST3, GAL3ST2, CHST8, GAL3ST4, CHST7, CHST10, NDST2, GAL3ST3, SULT1C4, HS6ST1, CHST4, SULT1B1, STS, DCT, TYRP1, FAAH2